Organism: Bos taurus

Receptors in cell-cell communication lists:
1. EGFR: listed by ConnectomeDB2025; inferred from the human pair; PMID 10085134, 2466334

Ligand: AREG